A KEGG organism pathway
Organism: Mycolicibacillus koreensis (Prokaryotes > Bacteria > Actinomycetota > Mycolicibacillus)
Projected from a reference pathway through KEGG orthologs, so not all of it need apply to this organism.

Interactions and regulation (reference wiring, genes placed by orthology):
Key: -> activation, -| inhibition, => induced expression, =| repressed expression, --- binding, -+- dissociation, ..> indirect effect, -/- lost interaction, ... state change.
Orthophosphate is linked to senX3 (relation type not given)
senX3 -> regX3 (phosphorylation)
regX3 => pstS; senX3
Potassium cation -> MKOR_39920 [kdpD]
MKOR_39920 [kdpD] -> MKOR_39910 [kdpE] (phosphorylation)
mprB -> mprA (phosphorylation)
mprA => MKOR_39190 [pepD]
CO is linked to devS (relation type not given)
devS -> devR (phosphorylation)
Nitric oxide is linked to devS (relation type not given)
Oxygen is linked to MKOR_26250 [prrB]/MKOR_38270 [prrB] (relation type not given)
MKOR_26250 [prrB]/MKOR_38270 [prrB] -> prrA (phosphorylation)
trcS -> trcR (phosphorylation)
mtrB -> mtrA (phosphorylation)
mtrA => dnaA

Genes:
senX3 (MKOR_25330): signal-transduction histidine kinase senX3 [K07768; EC 2.7.13.3]
regX3 (MKOR_25320): sensory transduction protein regX3 [K07776]
pstS (MKOR_37510): phosphate-binding protein PstS [K02040]
htrA (MKOR_00840): serine protease HtrA [K04771; EC 3.4.21.107]
MKOR_39920: hypothetical protein [K07646; EC 2.7.13.3]
MKOR_39910: DNA-binding response regulator [K07667]
MKOR_10330: heme A synthase [K02259; EC 1.17.99.9]
mprB (MKOR_39180): signal transduction histidine-protein kinase/phosphatase MprB [K07653; EC 2.7.13.3]
mprA (MKOR_39170): response regulator MprA [K07669]
MKOR_39190: serine protease [K08372; EC 3.4.21.-]
mtrB (MKOR_20020): sensor histidine kinase MtrB [K07654; EC 2.7.13.3]
mtrA (MKOR_20030): DNA-binding response regulator MtrA [K07670]
dnaA (MKOR_31160): chromosomal replication initiator protein DnaA [K02313]
MKOR_26250: two-component sensor histidine kinase [K07655; EC 2.7.13.3]
MKOR_38270: two-component sensor histidine kinase [K07655; EC 2.7.13.3]
prrA (MKOR_38280): transcriptional regulatory protein PrrA [K07671]
trcS (MKOR_24070): two-component sensor histidine kinase [K07656; EC 2.7.13.3]
trcR (MKOR_24080): DNA-binding response regulator [K07672]
lpqR (MKOR_37880): D-alanyl-D-alanine dipeptidase [K08641; EC 3.4.13.22]
MKOR_00880: CoA ester lyase [K01644; EC 4.1.3.34]
MKOR_00980: malate dehydrogenase [K00027; EC 1.1.1.38]
narG (MKOR_00010): nitrate reductase alpha subunit [K00370; EC 1.7.5.1, 1.7.99.-]
MKOR_18840: nitrate reductase subunit alpha [K00370; EC 1.7.5.1, 1.7.99.-]
MKOR_41000: hypothetical protein [K00370; EC 1.7.5.1, 1.7.99.-]
MKOR_00030: hypothetical protein [K00371; EC 1.7.5.1, 1.7.99.-]
narH_1 (MKOR_18850): nitrate reductase subunit beta [K00371; EC 1.7.5.1, 1.7.99.-]
narH_2 (MKOR_41030): nitrate reductase subunit beta [K00371; EC 1.7.5.1, 1.7.99.-]
MKOR_18870: nitrate reductase subunit gamma [K00374; EC 1.7.5.1, 1.7.99.-]
MKOR_41050: hypothetical protein [K00374; EC 1.7.5.1, 1.7.99.-]
MKOR_00040: hypothetical protein [K00373]
MKOR_18860: hypothetical protein [K00373]
narJ (MKOR_41040): nitrate reductase molybdenum cofactor assembly chaperone [K00373]
devS (MKOR_20070): redox sensor histidine kinase response regulator DevS [K07682; EC 2.7.13.3]
devR (MKOR_20080): DNA-binding response regulator [K07695]
MKOR_34680: conjugal transfer protein [K02283; EC 7.4.2.8]
MKOR_34690: hypothetical protein [K12510]
MKOR_34700: type II secretion system protein F [K12511]
MKOR_17050: putative nitrogen regulatory protein P-II [K04751]
glnA2 (MKOR_04950): putative glutamine synthetase 2 [K01915; EC 6.3.1.2]
glnA (MKOR_05040): glutamine synthetase 1 [K01915; EC 6.3.1.2]
fadA (MKOR_00140): acetyl-CoA acetyltransferase [K00626; EC 2.3.1.9]
MKOR_02490: acetyl-CoA acetyltransferase [K00626; EC 2.3.1.9]
MKOR_05790: hypothetical protein [K00626; EC 2.3.1.9]
MKOR_07890: acetyl-CoA acetyltransferase [K00626; EC 2.3.1.9]
MKOR_08510: putative acetyl-CoA acetyltransferase [K00626; EC 2.3.1.9]
fadA2 (MKOR_28430): acetyl-CoA acetyltransferase [K00626; EC 2.3.1.9]
MKOR_35940: acetyl-CoA acetyltransferase [K00626; EC 2.3.1.9]
MKOR_37920: acetyl-CoA acetyltransferase [K00626; EC 2.3.1.9]
MKOR_39010: acetyl-CoA acetyltransferase [K00626; EC 2.3.1.9]
MKOR_40140: acetyl-CoA acetyltransferase [K00626; EC 2.3.1.9]
MKOR_34550: Crp/Fnr family transcriptional regulator [K10914]
MKOR_08560: hypothetical protein [K01425; EC 3.5.1.2]
cydA (MKOR_09230): cytochrome ubiquinol oxidase subunit I [K00425; EC 7.1.1.7]
cydB (MKOR_09240): cytochrome c oxidase assembly protein [K00426; EC 7.1.1.7]
MKOR_04820: protein-tyrosine-phosphatase [K25307; EC 3.1.3.48]
celA1 (MKOR_30250): glucanase [K01179; EC 3.2.1.4]

The pathway described above: Two-component system - Mycolicibacillus koreensis
KEGG pathway mkr02020
Class: Environmental Information Processing > Signal transduction

Two-component signal transduction systems enable bacteria to sense, respond, and adapt to changes in their environment or in their intracellular state. Each two-component system consists of a sensor protein-histidine kinase (HK) and a response regulator (RR). In the prototypical two-component pathway, the sensor HK phosphorylates its own conserved His residue in response to a signal(s) in the environment. Subsequently, the phosphoryl group of HK is transferred onto a specific Asp residue on the RR. The activated RR can then effect changes in cellular physiology, often by regulating gene expression. Two-component pathways thus often enable cells to sense and respond to stimuli by inducing changes in transcription.
